One subsystem of EMBL GEMs Vibrio tasmaniensis LGP32, a genome-scale metabolic model of Vibrio tasmaniensis LGP32: 3 reactions and 4 genes.
The model file names no subsystems; reactions are grouped by the subsystem or pathway that their identifiers have in BiGG, VMH, KEGG or MetaCyc, so a group may be only a fragment of its pathway.

- Glycolate + O2 -> Glyoxylate + Hydrogen peroxide in the cytosol. Glycolate oxidase (EC 1.1.3.15), encoded by WP_012603711.1.
- Glyoxylate + H2O + NAD+ -> 2 H+ + NADH + Oxalate in the cytosol. Glyoxylate oxidase, encoded by WP_012601131.1 or WP_012603951.1.
- Glyoxylate + L-Serine <-> Glycine + Hydroxypyruvate in the cytosol. Serine-glyoxilate aminotransferase (EC 2.6.1.45), encoded by WP_041473060.1.

Subsystem: Glyoxylate and dicarboxylate metabolism